Organism: Cohnella thailandensis. Proteins placed by automatic annotation (unreviewed entries).

Sub-pathway: L-glutamate 5-semialdehyde from L-glutamate
Step 1 of 2: glutamate 5-kinase (EC 2.7.2.11). Genes: proB (H7B67_21775, A0A841SXX8)
  L-glutamate + ATP = L-glutamyl 5-phosphate + ADP [RHEA:14877]
Step 2 of 2: glutamate-5-semialdehyde dehydrogenase (EC 1.2.1.41). Genes: proA (H7B67_21770, A0A841SWY3)
  L-glutamate 5-semialdehyde + phosphate + NADP(+) = L-glutamyl 5-phosphate + NADPH + H(+) [RHEA:19541]

Sub-pathway: L-glutamate 5-semialdehyde from L-ornithine
Step 1 of 1: ornithine aminotransferase (EC 2.6.1.13). Genes: rocD (H7B67_27565, A0A841T0F0)
  a 2-oxocarboxylate + L-ornithine = L-glutamate 5-semialdehyde + an L-alpha-amino acid [RHEA:13877]

Sub-pathway: L-proline from L-glutamate 5-semialdehyde
Step 1 of 1: pyrroline-5-carboxylate reductase (EC 1.5.1.2). Genes: proC (H7B67_21765, A0A841SZQ6), proC (H7B67_18795, A0A841T0U5)
  L-proline + NADP(+) = (S)-1-pyrroline-5-carboxylate + NADPH + 2 H(+) [RHEA:14109]
  L-proline + NAD(+) = (S)-1-pyrroline-5-carboxylate + NADH + 2 H(+) [RHEA:14105]

Not placed at a step:
Other members. Genes: H7B67_06550 (A0A841SMR9)

Pathway: L-proline biosynthesis (amino-acid biosynthesis) in Cohnella thailandensis.
